L-tryptophan biosynthesis in Aspergillus parasiticus

Class: Amino-acid biosynthesis. Proteins placed by automatic annotation (unreviewed entries).

Sub-pathway: L-tryptophan from chorismate
Step 4 of 5: indole-3-glycerol-phosphate synthase (EC 4.1.1.48); phosphoribosylanthranilate isomerase (EC 5.3.1.24); anthranilate synthase (EC 4.1.3.27). Genes: BDV34DRAFT_185608 (A0A5N6E1G4)
  1-(2-carboxyphenylamino)-1-deoxy-D-ribulose 5-phosphate + H(+) = (1S,2R)-1-C-(indol-3-yl)glycerol 3-phosphate + CO2 + H2O [RHEA:23476]
  N-(5-phospho-beta-D-ribosyl)anthranilate = 1-(2-carboxyphenylamino)-1-deoxy-D-ribulose 5-phosphate [RHEA:21540]
  chorismate + L-glutamine = anthranilate + pyruvate + L-glutamate + H(+) [RHEA:21732]
Step 5 of 5: tryptophan synthase (EC 4.2.1.20). Genes: BDV34DRAFT_205155 (A0A5N6D5Q8), BDV34DRAFT_199259 (A0A5N6DE74), BDV34DRAFT_199004 (A0A5N6DE83), BDV34DRAFT_189451 (A0A5N6DUA3)
  (1S,2R)-1-C-(indol-3-yl)glycerol 3-phosphate + L-serine = D-glyceraldehyde 3-phosphate + L-tryptophan + H2O [RHEA:10532]

Not placed at a step:
Other members. Genes: BDV34DRAFT_28641 (A0A5N6D3L2)
